RNA biosynthesis > transcriptional regulation > AHL transcription factor superfamily
Olea europaea, MapMan bin assignment (PLAZA 5.0)

Identifier: 15.5.8
Parent bin: RNA biosynthesis > transcriptional regulation
Child terms with annotated genes: RNA biosynthesis > transcriptional regulation > AHL transcription factor superfamily > clade-A transcription factor (AHL) (31); RNA biosynthesis > transcriptional regulation > AHL transcription factor superfamily > clade-B transcription factor (AHL) (18)

RNA biosynthesis > transcriptional regulation > AHL transcription factor superfamily > clade-A transcription factor (AHL) (31):
Oeu001503.1 Oeu003488.1 Oeu005777.1 Oeu012228.1 Oeu018811.1 Oeu018812.1 Oeu020241.1 Oeu021420.1 Oeu024373.1 Oeu024966.1 Oeu028685.1 Oeu030364.1 Oeu031353.1 Oeu031355.1 Oeu032958.1 Oeu034582.1 Oeu034869.1 Oeu034887.1 Oeu035761.1 Oeu035870.1 Oeu036923.1 Oeu037909.1 Oeu038982.1 Oeu040972.1 Oeu048716.1
Oeu049766.1 Oeu049767.1 Oeu056799.1 Oeu058877.1 Oeu064484.1 Oeu064717.1

RNA biosynthesis > transcriptional regulation > AHL transcription factor superfamily > clade-B transcription factor (AHL) (18):
Oeu001182.1 Oeu004548.4 Oeu005303.1 Oeu021726.1 Oeu022409.1 Oeu022505.1 Oeu023846.1 Oeu025550.1 Oeu025624.1 Oeu026877.1 Oeu028174.1 Oeu031504.1 Oeu040230.1 Oeu040551.1 Oeu042584.1 Oeu053048.2 Oeu059476.1 Oeu059478.1
